Pathway: Arachidonic acid metabolism - Monodelphis domestica (gray short-tailed opossum)
KEGG pathway mdo00590
Organism: Monodelphis domestica (gray short-tailed opossum) (Eukaryotes > Animals > Mammals > Didelphimorphia)
The steps and any description are KEGG's general ones. This genome's genes are matched to them by orthology.
Class: Metabolism > Lipid metabolism

## Reactions
- Phosphatidylcholine <=> Arachidonate. Phosphatidylcholine + H2O <=> 1-Acyl-sn-glycero-3-phosphocholine + Arachidonate (R01317, EC 3.1.1.4). Catalysed by secretory phospholipase A2: PLA2G12A (100009945), PLA2G2C (100027378), 100027467, PLA2G2F (100027397), PLA2G2D (100027418), PLA2G10 (100024666), PLA2G2E (100023771), PLA2G12B (100010093), PLA2G1B (100026162), PLA2G3 (103099972), 103106467, PROCA1 (103094068), 103105270; phospholipase B1, membrane-associated: PLB1 (768082); cytosolic phospholipase A2: PLA2G4A (100024859), PLA2G4E (100009808), PLA2G4D (100620032), 100029998, PLA2G4C (100029983), 100030037; calcium-independent phospholipase A2: PLA2G6 (100016178); HRAS-like suppressor 3: 100013657.
- Arachidonate => Prostaglandin G2. Arachidonate + 2 Oxygen <=> Prostaglandin G2 (R01590, EC 1.14.99.1). Catalysed by prostaglandin-endoperoxide synthase 1: 100016853, PTGS1 (100016779); prostaglandin-endoperoxide synthase 2: PTGS2 (100024802).
- Prostaglandin G2 => Prostaglandin H2. Prostaglandin H2 + Acceptor + H2O <=> Prostaglandin G2 + Reduced acceptor (R00073, EC 1.14.99.1). Catalysed by prostaglandin-endoperoxide synthase 1: 100016853, PTGS1; prostaglandin-endoperoxide synthase 2: PTGS2.
- Prostaglandin F2alpha => 15-Keto-prostaglandin F2alpha. Prostaglandin F2alpha + NAD+ <=> 15-Keto-prostaglandin F2alpha + NADH + H+ (R02683, EC 1.1.1.141). Catalysed by 15-hydroxyprostaglandin dehydrogenase (NAD): HPGD (100018659).
- Prostaglandin H2 <=> Prostaglandin E2 (R02265, EC 5.3.99.3). Catalysed by microsomal prostaglandin-E synthase 2: PTGES2 (100012458); microsomal prostaglandin-E synthase 1: PTGES (100015030); cytosolic prostaglandin-E synthase: PTGES3 (100014431).
- Prostaglandin E2 => (5Z,13E)-11alpha-Hydroxy-9,15-dioxoprost-5,13-dienoate. Prostaglandin E2 + NAD+ <=> (5Z,13E)-11alpha-Hydroxy-9,15-dioxoprost-5,13-dienoate + NADH + H+ (R02580, EC 1.1.1.141). Catalysed by 15-hydroxyprostaglandin dehydrogenase (NAD): HPGD.
- (5Z,13E)-11alpha-Hydroxy-9,15-dioxoprost-5,13-dienoate => (5Z)-11alpha-Hydroxy-9,15-dioxoprostanoate. (5Z)-11alpha-Hydroxy-9,15-dioxoprostanoate + NAD+ <=> (5Z,13E)-11alpha-Hydroxy-9,15-dioxoprost-5,13-dienoate + NADH + H+ (R04556, EC 1.3.1.48). Catalysed by prostaglandin reductase 3: PTGR3 (100021967); prostaglandin reductase 1: PTGR1 (100017288); prostaglandin reductase 2: PTGR2 (100024234).
- (5Z,13E)-11alpha-Hydroxy-9,15-dioxoprost-5,13-dienoate => (5Z)-11alpha-Hydroxy-9,15-dioxoprostanoate. (5Z)-11alpha-Hydroxy-9,15-dioxoprostanoate + NADP+ <=> (5Z,13E)-11alpha-Hydroxy-9,15-dioxoprost-5,13-dienoate + NADPH + H+ (R04557, EC 1.3.1.48). Catalysed by prostaglandin reductase 3: PTGR3; prostaglandin reductase 1: PTGR1; prostaglandin reductase 2: PTGR2.
- Prostaglandin E2 => Prostaglandin F2alpha. Prostaglandin F2alpha + NADP+ <=> Prostaglandin E2 + NADPH + H+ (R02581, EC 1.1.1.184, 1.1.1.189). Catalysed by carbonyl reductase 1: 100015233, 100015103, 100015187; carbonyl reductase 2: 100025250.
- Prostaglandin H2 <=> Prostaglandin D2 (R02266, EC 5.3.99.2). Catalysed by prostaglandin-H2 D-isomerase: PTGDS (100022407); prostaglandin-H2 D-isomerase / glutathione transferase: HPGDS (100016454), synthase.
- Prostaglandin H2 <=> Prostaglandin I2 (R02267, EC 5.3.99.4). Catalysed by prostacyclin synthase: PTGIS (100029131).
- Prostaglandin H2 <=> Thromboxane A2 (R02268, EC 5.3.99.5). Catalysed by thromboxane-A synthase: TBXAS1 (100023523).
- Prostaglandin H2 => Prostaglandin F2alpha. Thioredoxin + Prostaglandin H2 <=> Thioredoxin disulfide + Prostaglandin F2alpha (R09506, EC 1.11.1.20). Catalysed by prostamide/prostaglandin F2alpha synthase: PRXL2B (100027973).
- 15(S)-HPETE => (15S)-15-Hydroxy-5,8,11-cis-13-trans-eicosatetraenoate. 2 Glutathione + 15(S)-HPETE <=> Glutathione disulfide + (15S)-15-Hydroxy-5,8,11-cis-13-trans-eicosatetraenoate + H2O (R07035, EC 1.11.1.12). Catalysed by phospholipid-hydroperoxide glutathione peroxidase: GPX4 (100015749).
- 15(S)-HPETE <=> 15H-11,12-EETA (R07042, EC 1.14.14.1). Catalysed by cytochrome P450 family 2 subfamily C: 100023204; cytochrome P450 family 2 subfamily J: 100031971, 100031902, 100031907, 100031980, 100031984, 100031975, 100031914, 100031960.
- 15H-11,12-EETA => 11,12,15-THETA. 15H-11,12-EETA + H2O <=> 11,12,15-THETA (R07044, EC 1.14.14.1). Catalysed by cytochrome P450 family 2 subfamily J: 100031971, 100031902, 100031907, 100031980, 100031984, 100031975, 100031914, 100031960.
- 15(S)-HPETE <=> 11H-14,15-EETA (R07043, EC 1.14.14.1). Catalysed by cytochrome P450 family 2 subfamily C: 100023204; cytochrome P450 family 2 subfamily J: 100031971, 100031902, 100031907, 100031980, 100031984, 100031975, 100031914, 100031960.
- 11H-14,15-EETA => 11,14,15-THETA. 11H-14,15-EETA + H2O <=> 11,14,15-THETA (R07045, EC 1.14.14.1). Catalysed by cytochrome P450 family 2 subfamily J: 100031971, 100031902, 100031907, 100031980, 100031984, 100031975, 100031914, 100031960.
- Arachidonate => 5(S)-HPETE. Arachidonate + Oxygen <=> 5(S)-HPETE (R01595, EC 1.13.11.34). Catalysed by arachidonate 5-lipoxygenase: ALOX5 (100013954).
- 5(S)-HPETE => Leukotriene A4. 5(S)-HPETE <=> Leukotriene A4 + H2O (R03058, EC 1.13.11.34). Catalysed by arachidonate 5-lipoxygenase: ALOX5.
- Leukotriene A4 => Leukotriene B4. Leukotriene A4 + H2O <=> Leukotriene B4 (R03057, EC 3.3.2.6). Catalysed by leukotriene-A4 hydrolase: LTA4H (100017641).
- Leukotriene B4 => 12-Keto-leukotriene B4. Leukotriene B4 + NAD+ <=> 12-Keto-leukotriene B4 + H+ + NADH (R03863, EC 1.3.1.48). Catalysed by prostaglandin reductase 3: PTGR3; prostaglandin reductase 1: PTGR1; prostaglandin reductase 2: PTGR2.
- Leukotriene B4 => 12-Keto-leukotriene B4. Leukotriene B4 + NADP+ <=> 12-Keto-leukotriene B4 + H+ + NADPH (R03864, EC 1.3.1.48). Catalysed by prostaglandin reductase 3: PTGR3; prostaglandin reductase 1: PTGR1; prostaglandin reductase 2: PTGR2.
- Leukotriene A4 => Leukotriene C4. Leukotriene A4 + Glutathione <=> Leukotriene C4 (R03059, EC 4.4.1.20). Catalysed by leukotriene-C4 synthase: LTC4S (100032154).
- Leukotriene C4 => Leukotriene D4. Leukotriene C4 + H2O <=> Leukotriene D4 + L-Glutamate (R09875, EC 3.4.19.14). Catalysed by gamma-glutamyltranspeptidase / glutathione hydrolase / leukotriene-C4 hydrolase: GGT5 (100011908), 100022333.
- 5(S)-HPETE => 5(S)-HETE. 2 Glutathione + 5(S)-HPETE <=> Glutathione disulfide + 5(S)-HETE + H2O (R07034, EC 1.11.1.12). Catalysed by phospholipid-hydroperoxide glutathione peroxidase: GPX4.
- Arachidonate => 12(S)-HPETE. Arachidonate + Oxygen <=> 12(S)-HPETE (R01596, EC 1.13.11.31). Catalysed by arachidonate 12-lipoxygenase: 100015831, ALOX12 (100015746), 100015867, 100015906, 100015945.
- 12(S)-HPETE <=> Hepoxilin A3 (R07039, EC 5.4.4.7). Catalysed by hydroperoxy icosatetraenoate dehydratase/isomerase: ALOXE3 (100014706).
- 12(S)-HPETE <=> Hepoxilin B3 (R07040, EC 5.4.4.7). Catalysed by hydroperoxy icosatetraenoate dehydratase/isomerase: ALOXE3.
- 12(S)-HPETE => 12(S)-HETE. 2 Glutathione + 12(S)-HPETE <=> Glutathione disulfide + 12(S)-HETE + H2O (R13043, EC 1.11.1.12). Catalysed by phospholipid-hydroperoxide glutathione peroxidase: GPX4.
- 12(S)-HPETE => 12-OxoETE. 12(S)-HPETE <=> 12-OxoETE + H2O (R13045, EC 4.2.1.152). Catalysed by hydroperoxy icosatetraenoate dehydratase/isomerase: ALOXE3.
- Arachidonate => 12(R)-HPETE. Arachidonate + Oxygen <=> 12(R)-HPETE (R07038, EC 1.13.11.-). Catalysed by arachidonate 12-lipoxygenase (R-type): ALOX12B (100013747).
- 12(R)-HPETE => 12-OxoETE. 12(R)-HPETE <=> 12-OxoETE + H2O (R13044, EC 4.2.1.152). Catalysed by hydroperoxy icosatetraenoate dehydratase/isomerase: ALOXE3.
- Arachidonate => 20-HETE. Arachidonate + [Reduced NADPH---hemoprotein reductase] + Oxygen <=> 20-HETE + [Oxidized NADPH---hemoprotein reductase] + H2O (R07041, EC 1.14.14.80). Catalysed by long-chain fatty acid omega-monooxygenase: CYP2U1 (100011915); long-chain fatty acid omega-monooxygenase: 100023663.
- Arachidonate => 19(S)-HETE. Arachidonate + [Reduced NADPH---hemoprotein reductase] + Oxygen <=> 19(S)-HETE + [Oxidized NADPH---hemoprotein reductase] + H2O (R07046, EC 1.14.14.1, 1.14.14.80, 1.14.14.-). Catalysed by cytochrome P450 family 2 subfamily E1: 100015828; cytochrome P450 family 2 subfamily J: 100031971, 100031902, 100031907, 100031980, 100031984, 100031975, 100031914, 100031960; long-chain fatty acid omega-monooxygenase: CYP2U1; long-chain fatty acid omega-monooxygenase: 100023663.
- Arachidonate => 14,15-EET. Arachidonate + Oxygen + NADPH + H+ <=> 14,15-EET + NADP+ + H2O (R07048, EC 1.14.14.1, 1.14.14.-). Catalysed by cytochrome P450 family 2 subfamily B: 100018927; cytochrome P450 family 2 subfamily C: 100023204; cytochrome P450 family 2 subfamily J: 100031971, 100031902, 100031907, 100031980, 100031984, 100031975, 100031914, 100031960; cytochrome P450 family 2 subfamily B6: 100018958.
- Arachidonate => 11,12-EET. Arachidonate + Oxygen + NADPH + H+ <=> 11,12-EET + NADP+ + H2O (R07050, EC 1.14.14.1, 1.14.14.-). Catalysed by cytochrome P450 family 2 subfamily B: 100018927; cytochrome P450 family 2 subfamily C: 100023204; cytochrome P450 family 2 subfamily J: 100031971, 100031902, 100031907, 100031980, 100031984, 100031975, 100031914, 100031960; long-chain fatty acid omega-monooxygenase: 100023663; cytochrome P450 family 2 subfamily B6: 100018958.
- Arachidonate => 8,9-EET. Arachidonate + Oxygen + NADPH + H+ <=> 8,9-EET + NADP+ + H2O (R07051, EC 1.14.14.1, 1.14.14.-). Catalysed by cytochrome P450 family 2 subfamily B: 100018927; cytochrome P450 family 2 subfamily C: 100023204; cytochrome P450 family 2 subfamily J: 100031971, 100031902, 100031907, 100031980, 100031984, 100031975, 100031914, 100031960; cytochrome P450 family 2 subfamily B6: 100018958.
- Arachidonate => 5,6-EET. Arachidonate + Oxygen + NADPH + H+ <=> 5,6-EET + NADP+ + H2O (R07052, EC 1.14.14.1, 1.14.14.-). Catalysed by cytochrome P450 family 2 subfamily B: 100018927; cytochrome P450 family 2 subfamily C: 100023204; cytochrome P450 family 2 subfamily J: 100031971, 100031902, 100031907, 100031980, 100031984, 100031975, 100031914, 100031960; cytochrome P450 family 2 subfamily B6: 100018958.
- Arachidonate => 16(R)-HETE. Arachidonate + Oxygen + NADPH + H+ <=> 16(R)-HETE + NADP+ + H2O (R07054, EC 1.14.14.1). Catalysed by cytochrome P450 family 2 subfamily C: 100023204.
